Peptidoglycan recycling in Caballeronia humi

Class: Cell wall biogenesis. Proteins placed by automatic annotation (unreviewed entries).

Member: anhydro-N-acetylmuramic acid kinase (EC 2.7.1.170). Genes: anmK (AWB65_00368, A0A158EYL8)
  1,6-anhydro-N-acetyl-beta-muramate + ATP + H2O = N-acetyl-D-muramate 6-phosphate + ADP + H(+) [RHEA:24952]
Member: UDP-N-acetylmuramate L-alanyl-gamma-D-glutamyl-meso-2,6-diaminoheptanedioate ligase (EC 6.3.2.45). Genes: mpl (AWB65_03081, A0A158H8P5)
  UDP-N-acetyl-alpha-D-muramate + L-alanyl-gamma-D-glutamyl-meso-2,6-diaminopimelate + ATP = UDP-N-acetyl-alpha-D-muramoyl-L-alanyl-gamma-D-glutamyl-meso-2,6-diaminopimelate + ADP + phosphate + H(+) [RHEA:29563]
Other members. Genes: nagZ (AWB65_02554, A0A158GVT8)
